Membrane Lipid Metabolism in Lysinibacillus sinduriensis BLB 1 JCM 15800
Subsystem of EMBL GEMs Lysinibacillus sinduriensis BLB 1 JCM 15800, a genome-scale metabolic model of Lysinibacillus sinduriensis BLB 1 JCM 15800. It holds 48 reactions and 24 genes.
The model file names no subsystems; reactions are grouped by the subsystem or pathway that their identifiers have in BiGG, VMH, KEGG or MetaCyc, so a group may be only a fragment of its pathway.

- Butanoyl-CoA + FAD ⇌ Crotonoyl-CoA + FADH2 in the cytosol. Acyl-CoA dehydrogenase (butanoyl-CoA) (EC 1.3.99.3), encoded by WP_036198887.1 or WP_036199394.1 or WP_036199396.1.
- (S)-3-Hydroxybutanoyl-CoA ⇌ Crotonoyl-CoA + H2O in the cytosol. 3-hydroxyacyl-CoA dehydratase (3-hydroxybutanoyl-CoA) (EC 4.2.1.55), encoded by WP_036198531.1 or WP_036199391.1 or WP_036201550.1.
- FAD + Hexanoyl-CoA (n-C6:0CoA) ⇌ FADH2 + Trans-Hex-2-enoyl-CoA in the cytosol. Acyl-CoA dehydrogenase (hexanoyl-CoA) (EC 1.3.99.3), encoded by WP_036198887.1 or WP_036199394.1 or WP_036199396.1.
- (S)-3-Hydroxyhexanoyl-CoA ⇌ H2O + Trans-Hex-2-enoyl-CoA in the cytosol. 3-hydroxyacyl-CoA dehydratase (3-hydroxyhexanoyl-CoA) (EC 4.2.1.74), encoded by WP_036198531.1 or WP_036198746.1 or WP_036199391.1 or WP_036200354.1 or WP_036201550.1.
- FAD + Octanoyl-CoA (n-C8:0CoA) ⇌ FADH2 + Trans-Oct-2-enoyl-CoA in the cytosol. Acyl-CoA dehydrogenase (octanoyl-CoA) (EC 1.3.99.3), encoded by WP_036199394.1 or WP_036199396.1.
- (S)-3-Hydroxyoctanoyl-CoA ⇌ H2O + Trans-Oct-2-enoyl-CoA in the cytosol. 3-hydroxyacyl-CoA dehydratase (3-hydroxyoctanoyl-CoA) (EC 4.2.1.74), encoded by WP_036198531.1 or WP_036198746.1 or WP_036199391.1 or WP_036200354.1 or WP_036201550.1.
- Dodecanoyl-CoA (n-C12:0CoA) + FAD → Trans-Dodec-2-enoyl-CoA + FADH2 in the cytosol. Acyl-CoA dehydrogenase (dodecanoyl-CoA) (EC 1.3.99.3), encoded by WP_036199394.1 or WP_036199396.1.
- (S)-3-Hydroxydodecanoyl-CoA ⇌ Trans-Dodec-2-enoyl-CoA + H2O in the cytosol. 3-hydroxyacyl-CoA dehydratase (3-hydroxydodecanoyl-CoA) (EC 4.2.1.74), encoded by WP_036198531.1 or WP_036199391.1 or WP_036201550.1.
- FAD + Tetradecanoyl-CoA (n-C14:0CoA) ⇌ FADH2 + Trans-Tetradec-2-enoyl-CoA in the cytosol. Acyl-CoA dehydrogenase (tetradecanoyl-CoA) (EC 1.3.99.3), encoded by WP_036199394.1 or WP_036199396.1.
- Tetradecenoyl-CoA (n-C14:1CoA) ⇌ Trans-Tetradec-2-enoyl-CoA in the cytosol. 3-cis-2-trans-enoyl-CoA isomerase (EC 5.3.3.8), encoded by WP_036198531.1 or WP_036199274.1 or WP_036199391.1 or WP_036201550.1.
- (S)-3-Hydroxytetradecanoyl-CoA ⇌ H2O + Trans-Tetradec-2-enoyl-CoA in the cytosol. 3-hydroxyacyl-CoA dehydratase (3-hydroxytetradecanoyl-CoA) (EC 4.2.1.74), encoded by WP_036198531.1 or WP_036198746.1 or WP_036199391.1 or WP_036200354.1 or WP_036201550.1.
- FAD + Stearoyl-CoA (n-C18:0CoA) ⇌ FADH2 + Trans-Octadec-2-enoyl-CoA in the cytosol. Acyl-CoA dehydrogenase (octadecanoyl-CoA), encoded by WP_036199394.1 or WP_036199396.1.
- Octadecenoyl-CoA (n-C18:1CoA) ⇌ Trans-Octadec-2-enoyl-CoA in the cytosol. 3-cis-2-trans-enoyl-CoA isomerase (EC 5.3.3.8), encoded by WP_036198531.1 or WP_036199274.1 or WP_036199391.1 or WP_036201550.1.
- (S)-3-Hydroxyoctadecanoyl-CoA ⇌ H2O + Trans-Octadec-2-enoyl-CoA in the cytosol. 3-hydroxyacyl-CoA dehydratase (3-hydroxyoctadecanoyl-CoA) (EC 4.2.1.134), encoded by WP_036198531.1 or WP_036199391.1 or WP_036201550.1.
- Hexadecenoyl-CoA (n-C16:1CoA) ⇌ Trans-Hexadec-2-enoyl-CoA in the cytosol. 3-cis-2-trans-enoyl-CoA isomerase (EC 5.3.3.8), encoded by WP_036198531.1 or WP_036199274.1 or WP_036199391.1 or WP_036201550.1.
- FAD + Palmitoyl-CoA (n-C16:0CoA) ⇌ FADH2 + Trans-Hexadec-2-enoyl-CoA in the cytosol. Acyl-CoA dehydrogenase (hexadecanoyl-CoA) (EC 1.3.99.3), encoded by WP_036199394.1 or WP_036199396.1.
- (S)-3-Hydroxyhexadecanoyl-CoA ⇌ H2O + Trans-Hexadec-2-enoyl-CoA in the cytosol. 3-hydroxyacyl-CoA dehydratase (3-hydroxyhexadecanoyl-CoA) (EC 4.2.1.74), encoded by WP_036198531.1 or WP_036198746.1 or WP_036199391.1 or WP_036200354.1 or WP_036201550.1.
- 2 Acetyl-CoA ⇌ Acetoacetyl-CoA + CoA in the cytosol. Acetyl-CoA C-acetyltransferase (EC 2.3.1.9), encoded by WP_036198889.1 or WP_036200078.1 or WP_036201338.1 or WP_036201355.1.
- Acetoacetyl-CoA + H+ + NADH ⇌ (S)-3-Hydroxybutanoyl-CoA + NAD+ in the cytosol. 3-hydroxyacyl-CoA dehydrogenase (acetoacetyl-CoA) (EC 1.1.1.35), encoded by WP_036201550.1.
- (S)-3-Hydroxybutanoyl-CoA + NAD+ → Acetoacetyl-CoA + H+ + NADH in the cytosol. 3-hydroxyacyl-CoA dehydrogenase (acetoacetyl-CoA) (EC 1.1.1.35), encoded by WP_036199274.1 or WP_036201550.1.
- Acetyl-CoA + Butanoyl-CoA ⇌ 3-Oxohexanoyl-CoA + CoA in the cytosol. Acetyl-CoA C-acyltransferase (butanoyl-CoA) (r) (EC 2.3.1.9), encoded by WP_036198889.1 or WP_036201136.1.
- 3-Oxohexanoyl-CoA + H+ + NADH ⇌ (S)-3-Hydroxyhexanoyl-CoA + NAD+ in the cytosol. 3-hydroxyacyl-CoA dehydrogenase (3-oxohexanoyl-CoA) (EC 1.1.1.35), encoded by WP_036201138.1 or WP_036201550.1.
- (S)-3-Hydroxyhexanoyl-CoA + NAD+ → 3-Oxohexanoyl-CoA + H+ + NADH in the cytosol. 3-hydroxyacyl-CoA dehydrogenase (3-oxohexanoyl-CoA) (EC 1.1.1.35), encoded by WP_036199274.1 or WP_036201550.1.
- Acetyl-CoA + Hexanoyl-CoA (n-C6:0CoA) ⇌ 3-Oxooctanoyl-CoA + CoA in the cytosol. Acetyl-CoA C-acyltransferase (hexanoyl-CoA) (r) (EC 2.3.1.9), encoded by WP_036198889.1 or WP_036201136.1.
- 3-Oxooctanoyl-CoA + H+ + NADH ⇌ (S)-3-Hydroxyoctanoyl-CoA + NAD+ in the cytosol. 3-hydroxyacyl-CoA dehydrogenase (3-oxooctanoyl-CoA) (EC 1.1.1.35), encoded by WP_036201138.1 or WP_036201550.1.
- (S)-3-Hydroxyoctanoyl-CoA + NAD+ → 3-Oxooctanoyl-CoA + H+ + NADH in the cytosol. 3-hydroxyacyl-CoA dehydrogenase (3-oxooctanoyl-CoA) (EC 1.1.1.35), encoded by WP_036199274.1 or WP_036201550.1.
- Acetyl-CoA + Octanoyl-CoA (n-C8:0CoA) ⇌ 3-Oxodecanoyl-CoA + CoA in the cytosol. Acetyl-CoA C-acyltransferase (octanoyl-CoA) (r) (EC 2.3.1.9), encoded by WP_036198889.1 or WP_036201136.1.
- 3-Oxodecanoyl-CoA + H+ + NADH ⇌ (S)-3-Hydroxydecanoyl-CoA + NAD+ in the cytosol. 3-hydroxyacyl-CoA dehydrogenase (3-oxodecanoyl-CoA) (EC 1.1.1.35), encoded by WP_036201138.1 or WP_036201550.1.
- (S)-3-Hydroxydecanoyl-CoA ⇌ Trans-Dec-2-enoyl-CoA + H2O in the cytosol. 3-hydroxyacyl-CoA dehydratase (3-hydroxydecanoyl-CoA) (EC 4.2.1.74), encoded by WP_036198531.1 or WP_036198746.1 or WP_036199391.1 or WP_036200354.1 or WP_036201550.1.
- Decanoyl-CoA (n-C10:0CoA) + FAD ⇌ Trans-Dec-2-enoyl-CoA + FADH2 in the cytosol. Acyl-CoA dehydrogenase (decanoyl-CoA) (EC 1.3.99.3), encoded by WP_036199394.1 or WP_036199396.1.
- (S)-3-Hydroxydecanoyl-CoA + NAD+ → 3-Oxodecanoyl-CoA + H+ + NADH in the cytosol. 3-hydroxyacyl-CoA dehydrogenase (3-oxodecanoyl-CoA) (EC 1.1.1.35), encoded by WP_036199274.1 or WP_036201550.1.
- 3-Oxododecanoyl-CoA + CoA → Acetyl-CoA + Decanoyl-CoA (n-C10:0CoA) in the cytosol. Acetyl-CoA C-acyltransferase (decanoyl-CoA) (r) (EC 2.3.1.9), encoded by WP_036198889.1.
- Acetyl-CoA + Dodecanoyl-CoA (n-C12:0CoA) ⇌ 3-Oxotetradecanoyl-CoA + CoA in the cytosol. Acetyl-CoA C-acyltransferase (dodecanoyl-CoA) (r) (EC 2.3.1.9), encoded by WP_036198889.1.
- 3-Oxotetradecanoyl-CoA + H+ + NADH ⇌ (S)-3-Hydroxytetradecanoyl-CoA + NAD+ in the cytosol. 3-hydroxyacyl-CoA dehydrogenase (3-oxotetradecanoyl-CoA) (EC 1.1.1.35), encoded by WP_036201138.1 or WP_036201550.1.
- (S)-3-Hydroxytetradecanoyl-CoA + NAD+ → 3-Oxotetradecanoyl-CoA + H+ + NADH in the cytosol. 3-hydroxyacyl-CoA dehydrogenase (3-oxotetradecanoyl-CoA) (EC 1.1.1.35), encoded by WP_036199274.1 or WP_036201550.1.
- Acetyl-CoA + Tetradecanoyl-CoA (n-C14:0CoA) ⇌ 3-Oxohexadecanoyl-CoA + CoA in the cytosol. Acetyl-CoA C-acyltransferase (tetradecanoyl-CoA) (r) (EC 2.3.1.9), encoded by WP_036198889.1 or WP_036201136.1.
- 3-Oxohexadecanoyl-CoA + H+ + NADH ⇌ (S)-3-Hydroxyhexadecanoyl-CoA + NAD+ in the cytosol. 3-hydroxyacyl-CoA dehydrogenase (3-oxohexadecanoyl-CoA) (EC 1.1.1.35), encoded by WP_036201138.1 or WP_036201550.1.
- (S)-3-Hydroxyhexadecanoyl-CoA + NAD+ → 3-Oxohexadecanoyl-CoA + H+ + NADH in the cytosol. 3-hydroxyacyl-CoA dehydrogenase (3-oxohexadecanoyl-CoA) (EC 1.1.1.35), encoded by WP_036199274.1 or WP_036201550.1.
- 3-Oxooctadecanoyl-CoA + CoA ⇌ Acetyl-CoA + Palmitoyl-CoA (n-C16:0CoA) in the cytosol. Acetyl-CoA acyltransferase (hexadecanoyl-CoA), (r), encoded by WP_036198889.1.
- Acetyl-CoA + ATP + Bicarbonate → ADP + H+ + Malonyl-CoA + Phosphate in the cytosol. Acetyl-CoA carboxylase (EC 6.4.1.2), encoded by WP_036198658.1 and WP_036198661.1 and WP_036202023.1 and WP_036202026.1 and WP_036203694.1.
- Acyl carrier protein + Malonyl-CoA ⇌ CoA + Malonyl-[acyl-carrier protein] in the cytosol. Malonyl-CoA-ACP transacylase (EC 2.3.1.86), encoded by WP_036199287.1.
- Acetyl-ACP + H+ + Malonyl-[acyl-carrier protein] → Acyl carrier protein + Acetoacetyl-ACP + CO2 in the cytosol. Beta-ketoacyl-ACP synthase (EC 2.3.1.86), encoded by WP_084591251.1.
- Acyl carrier protein + Acetyl-CoA ⇌ Acetyl-ACP + CoA in the cytosol. Acetyl-CoA ACP transacylase (EC 2.3.1.86), encoded by WP_036198838.1 and WP_036202894.1.
- Acetyl-CoA + H+ + Malonyl-[acyl-carrier protein] → Acetoacetyl-ACP + CO2 + CoA in the cytosol. Beta-ketoacyl-ACP synthase (2) (EC 2.3.1.180), encoded by WP_036198838.1.
- 3-Oxododecanoyl-CoA + H+ + NADH ⇌ (S)-3-Hydroxydodecanoyl-CoA + NAD+ in the cytosol. 3-hydroxyacyl-CoA dehydrogenase (3-oxododecanoyl-CoA) (EC 1.1.1.35), encoded by WP_036201138.1 or WP_036201550.1.
- (S)-3-Hydroxydodecanoyl-CoA + NAD+ → 3-Oxododecanoyl-CoA + H+ + NADH in the cytosol. 3-hydroxyacyl-CoA dehydrogenase (3-oxododecanoyl-CoA) (EC 1.1.1.35), encoded by WP_036199274.1 or WP_036201550.1.
- 3-Oxooctadecanoyl-CoA + H+ + NADH ⇌ (S)-3-Hydroxyoctadecanoyl-CoA + NAD+ in the cytosol. 3-hydroxyacyl-CoA dehydrogenase (3-oxooctadecanoyl-CoA), peroxisomal (EC 1.1.1.35), encoded by WP_036201550.1.
- (S)-3-Hydroxyoctadecanoyl-CoA + NAD+ → 3-Oxooctadecanoyl-CoA + H+ + NADH in the cytosol. 3-hydroxyacyl-CoA dehydrogenase (3-oxooctadecanoyl-CoA) (EC 1.1.1.35), encoded by WP_036199274.1 or WP_036201550.1.

Genes: WP_036198889.1, WP_036200078.1, WP_036201338.1, WP_036201355.1, WP_036201136.1, WP_036198658.1, WP_036198661.1, WP_036202023.1, WP_036202026.1, WP_036203694.1, WP_036198887.1, WP_036199394.1, WP_036199396.1, WP_036198838.1, WP_036202894.1, WP_036198531.1, WP_036199274.1, WP_036199391.1, WP_036201550.1, WP_036198746.1, WP_036200354.1, WP_036201138.1, WP_084591251.1, WP_036199287.1